Organism: Magnetococcus marinus MC-1. Proteins placed by automatic annotation (unreviewed entries).

Member: UDP-glucose 4-epimerase (EC 5.1.3.2). Genes: Mmc1_0768 (A0L5P6)
  UDP-alpha-D-glucose = UDP-alpha-D-galactose [RHEA:22168]

Pathway: galactose metabolism (carbohydrate metabolism) in Magnetococcus marinus MC-1.
